# Arginine biosynthesis - Lawsonibacter asaccharolyticus
KEGG pathway lasa00220
Organism: Lawsonibacter asaccharolyticus (Prokaryotes > Bacteria > Clostridia > Lawsonibacter)
Derived from the reference map by orthology, which does not show that the pathway is active here.
Class: Metabolism > Amino acid metabolism

## Ornithine biosynthesis, glutamate => ornithine (module M00028, complete in this genome)
1. L-Glutamate => N-Acetyl-L-glutamate. Acetyl-CoA + L-Glutamate <=> CoA + N-Acetyl-L-glutamate (R00259, EC 2.3.1.1). Catalysed by glutamate N-acetyltransferase / amino-acid N-acetyltransferase: argJ (L9O85_12335).
2. N-Acetyl-L-glutamate => N-Acetyl-L-glutamate 5-phosphate. ATP + N-Acetyl-L-glutamate <=> ADP + N-Acetyl-L-glutamate 5-phosphate (R02649, EC 2.7.2.8). Catalysed by acetylglutamate kinase: argB (L9O85_12340).
3. N-Acetyl-L-glutamate 5-phosphate => N-Acetyl-L-glutamate 5-semialdehyde. N-Acetyl-L-glutamate 5-semialdehyde + Orthophosphate + NADP+ <=> N-Acetyl-L-glutamate 5-phosphate + NADPH + H+ (R03443, EC 1.2.1.38). Catalysed by N-acetyl-gamma-glutamyl-phosphate reductase: argC (L9O85_12330).
4. N-Acetyl-L-glutamate 5-semialdehyde => N-Acetylornithine. N-Acetylornithine + 2-Oxoglutarate <=> N-Acetyl-L-glutamate 5-semialdehyde + L-Glutamate (R02283, EC 2.6.1.11). Catalysed by acetylornithine/N-succinyldiaminopimelate aminotransferase: L9O85_12345.
5. N-Acetylornithine <=> L-Ornithine. N-Acetylornithine + L-Glutamate <=> L-Ornithine + N-Acetyl-L-glutamate (R02282, EC 2.3.1.35). Catalysed by glutamate N-acetyltransferase / amino-acid N-acetyltransferase: argJ.

## Arginine biosynthesis, ornithine => arginine (module M00844, complete in this genome)
1. Carbamoyl phosphate + L-Ornithine => L-Citrulline. Carbamoyl phosphate + L-Ornithine <=> Orthophosphate + L-Citrulline (R01398, EC 2.1.3.3). Catalysed by ornithine carbamoyltransferase: argF (L9O85_12350).
2. L-Citrulline + L-Aspartate => N-(L-Arginino)succinate. ATP + L-Citrulline + L-Aspartate <=> AMP + Diphosphate + N-(L-Arginino)succinate (R01954, EC 6.3.4.5). Catalysed by argininosuccinate synthase: L9O85_12320.
3. N-(L-Arginino)succinate => L-Arginine + Fumarate. N-(L-Arginino)succinate <=> Fumarate + L-Arginine (R01086, EC 4.3.2.1). Catalysed by argininosuccinate lyase: argH (L9O85_12325).

## Ornithine-ammonia cycle (module M00978, partly present)
1. Ammonia => L-Glutamine. ATP + L-Glutamate + Ammonia <=> ADP + Orthophosphate + L-Glutamine (R00253, EC 6.3.1.2). Catalysed by glutamine synthetase: L9O85_08445, glnA (L9O85_08450).
2. L-Glutamine => Carbamoyl phosphate. 2 ATP + L-Glutamine + HCO3- + H2O <=> 2 ADP + Orthophosphate + L-Glutamate + Carbamoyl phosphate (R00575, EC 6.3.5.5). Catalysed by carbamoyl-phosphate synthase large subunit: carB (L9O85_08620); carbamoyl-phosphate synthase small subunit: L9O85_08615.
3. Carbamoyl phosphate => L-Citrulline. Reaction R01398 (argF), as in step 1 of module M00844.
4. L-Citrulline => N-(L-Arginino)succinate. Reaction R01954 (L9O85_12320), as in step 2 of module M00844.
5. N-(L-Arginino)succinate => L-Arginine. Reaction R01086 (argH), as in step 3 of module M00844.
6. L-Arginine => CO2 + Ammonia. Reaction R13308. No gene is listed for this step.

## Further reactions
  L-Glutamate <=> Ammonia. L-Glutamate + NADP+ + H2O <=> 2-Oxoglutarate + Ammonia + NADPH + H+ (R00248, EC 1.4.1.4). Catalysed by glutamate dehydrogenase (NADP+): gdhA (L9O85_00740), gdhA (L9O85_14720).
  L-Glutamine => Ammonia. L-Glutamine + H2O <=> L-Glutamate + Ammonia (R00256, EC 3.5.1.2, 6.3.5.5). Catalysed by glutaminase: glsA (L9O85_10050); carbamoyl-phosphate synthase large subunit: carB; carbamoyl-phosphate synthase small subunit: L9O85_08615.
  2-Oxoglutarate => L-Glutamate. L-Aspartate + 2-Oxoglutarate <=> Oxaloacetate + L-Glutamate (R00355, EC 2.6.1.1). Catalysed by aspartate aminotransferase: L9O85_07335; aspartate aminotransferase: L9O85_12395.

## Modules complete in this genome
  Ornithine biosynthesis, glutamate => ornithine (M00028)
  Arginine biosynthesis, ornithine => arginine (M00844)
